Thiamine diphosphate biosynthesis in Nocardioides szechwanensis

Class: Cofactor biosynthesis. Proteins placed by automatic annotation (unreviewed entries).

Sub-pathway: thiamine diphosphate from thiamine phosphate
Step 1 of 1: thiamine-phosphate kinase (EC 2.7.4.16). Genes: thiL (SAMN05192576_0513, A0A1G9UQJ7)
  thiamine phosphate + ATP = thiamine diphosphate + ADP [RHEA:15913]
